Regulon: Pbr019905.1 targets
Species: Pyrus bretschneideri
Database: PlantRegMap
Method: promoter scan with the factor's binding motif, no further support

Genes with the motif in their promoter (50):
Pbr042612.1, Pbr001384.1, Pbr021740.1, Pbr002517.1, Pbr012673.1, Pbr040089.1, Pbr011010.1, Pbr000022.1, Pbr027904.1, Pbr007472.1, Pbr018383.1, Pbr024142.1, Pbr016494.1, Pbr004984.1, Pbr040136.1, Pbr026977.1, Pbr022004.1, Pbr034034.1, Pbr009702.1, Pbr002090.1, Pbr040146.1, Pbr036953.2, Pbr032434.9, Pbr018076.1, Pbr016602.1,
Pbr042647.1, Pbr018547.1, Pbr023807.1, Pbr009048.1, Pbr001031.1, Pbr018246.1, Pbr042887.1, Pbr023277.1, Pbr015765.2, Pbr040795.1, Pbr041497.1, Pbr005340.1, Pbr038362.1, Pbr032730.1, Pbr015115.1, Pbr037092.1, Pbr015158.1, Pbr021754.1, Pbr019293.1, Pbr019434.1, Pbr027555.2, Pbr030609.1, Pbr011213.1, Pbr023784.2, Pbr018886.1
